Glycolysis in Microbispora cellulosiformans

Class: Carbohydrate degradation. Proteins placed by automatic annotation (unreviewed entries).

Sub-pathway: D-glyceraldehyde 3-phosphate and glycerone phosphate from D-glucose
Step 2 of 4: glucose-6-phosphate isomerase (EC 5.3.1.9). Genes: pgi (F5972_17425, A0A5J5K2U7)
  alpha-D-glucose 6-phosphate = beta-D-fructose 6-phosphate [RHEA:11816]
Step 3 of 4: diphosphate--fructose-6-phosphate 1-phosphotransferase (EC 2.7.1.90). Genes: pfp (F5972_09265, A0A5J5K5J1)
  beta-D-fructose 6-phosphate + diphosphate = beta-D-fructose 1,6-bisphosphate + phosphate + H(+) [RHEA:13613]
Step 4 of 4: fructose-bisphosphate aldolase (EC 4.1.2.13). Genes: fbaA (F5972_14025, A0A5J5K6Z8)
  beta-D-fructose 1,6-bisphosphate = D-glyceraldehyde 3-phosphate + dihydroxyacetone phosphate [RHEA:14729]

Sub-pathway: D-glyceraldehyde 3-phosphate from glycerone phosphate
Step 1 of 1: triose-phosphate isomerase (EC 5.3.1.1). Genes: tpiA (F5972_17340, A0A5J5JZM9)
  D-glyceraldehyde 3-phosphate = dihydroxyacetone phosphate [RHEA:18585]

Sub-pathway: pyruvate from D-glyceraldehyde 3-phosphate
Step 2 of 5: phosphoglycerate kinase (EC 2.7.2.3). Genes: pgk (F5972_17335, A0A5J5K2G3)
  (2R)-3-phosphoglycerate + ATP = (2R)-3-phospho-glyceroyl phosphate + ADP [RHEA:14801]
Step 3 of 5: phosphoglycerate mutase (2,3-diphosphoglycerate-dependent) (EC 5.4.2.11); phosphoglycerate mutase (2,3-diphosphoglycerate-independent) (EC 5.4.2.12). Genes: gpmA (F5972_03670, A0A5J5KA53)
  (2R)-2-phosphoglycerate = (2R)-3-phosphoglycerate [RHEA:15901]
Step 4 of 5: phosphopyruvate hydratase (EC 4.2.1.11). Genes: eno (F5972_28275, A0A5J5JUZ3)
  (2R)-2-phosphoglycerate = phosphoenolpyruvate + H2O [RHEA:10164]
Step 5 of 5: pyruvate kinase (EC 2.7.1.40). Genes: pyk (F5972_10160, A0A5J5K8D7)
  pyruvate + ATP = phosphoenolpyruvate + ADP + H(+) [RHEA:18157]
